Pathway: Cyanoamino acid metabolism - Metabacillus dongyingensis
KEGG pathway mdg00460
Organism: Metabacillus dongyingensis (Prokaryotes > Bacteria > Bacilli > Metabacillus)
Derived from the reference map by orthology, which does not show that the pathway is active here.
Class: Metabolism > Metabolism of other amino acids

Reactions:
L-Asparagine => L-Aspartate. L-Asparagine + H2O <=> L-Aspartate + Ammonia (R00485, EC 3.5.1.1). Catalysed by L-asparaginase: K8L98_16610, K8L98_02125.
3-Cyano-L-alanine => gamma-Glutamyl-beta-cyanoalanine. 3-Cyano-L-alanine + L-Glutamate <=> gamma-Glutamyl-beta-cyanoalanine + H2O (R03970, EC 2.3.2.2). Catalysed by gamma-glutamyltranspeptidase / glutathione hydrolase: ggt (K8L98_08365), K8L98_24190.
3-Aminopropiononitrile => gamma-Glutamyl-beta-aminopropiononitrile. 3-Aminopropiononitrile + L-Glutamate <=> gamma-Glutamyl-beta-aminopropiononitrile + H2O (R03971, EC 2.3.2.2). Catalysed by gamma-glutamyltranspeptidase / glutathione hydrolase: ggt, K8L98_24190.
Dhurrin => (S)-4-Hydroxymandelonitrile. Dhurrin + H2O <=> (S)-4-Hydroxymandelonitrile + beta-D-Glucose (R10035, EC 3.2.1.21). Catalysed by beta-glucosidase: K8L98_05445.
Glycine <=> L-Serine. 5,10-Methylenetetrahydrofolate + Glycine + H2O <=> Tetrahydrofolate + L-Serine (R00945, EC 2.1.2.1). Catalysed by glycine hydroxymethyltransferase: K8L98_23770.
Prunasin => Mandelonitrile. Prunasin + H2O <=> Mandelonitrile + D-Glucose (R02558, EC 3.2.1.21). Catalysed by beta-glucosidase: K8L98_05445.
Amygdalin => Prunasin. Prunasin + D-Glucose <=> Amygdalin + H2O (R02985, EC 3.2.1.21). Catalysed by beta-glucosidase: K8L98_05445.
Lotaustralin => (2R)-2-Hydroxy-2-methylbutanenitrile. Lotaustralin + H2O <=> (2R)-2-Hydroxy-2-methylbutanenitrile + beta-D-Glucose (R10039, EC 3.2.1.21). Catalysed by beta-glucosidase: K8L98_05445.
Linamarin => Acetone cyanohydrin. Linamarin + H2O <=> Acetone cyanohydrin + beta-D-Glucose (R10040, EC 3.2.1.21). Catalysed by beta-glucosidase: K8L98_05445.
